GMP biosynthesis in Companilactobacillus mindensis DSM 14500

Class: Purine metabolism. Proteins placed by automatic annotation (unreviewed entries).

Sub-pathway: GMP from XMP (L-Gln route)
Step 1 of 1: GMP synthase (glutamine-hydrolyzing) (EC 6.3.5.2). Genes: guaA (FD29_GL001215, A0A0R1QED3)
  XMP + L-glutamine + ATP + H2O = GMP + L-glutamate + AMP + diphosphate + 2 H(+) [RHEA:11680]
